EMBL GEMs Methylomicrobium alcaliphilum 20Z: Lysine metabolism
Organism: Methylomicrobium alcaliphilum 20Z
6 reactions and 3 genes.
The model file names no subsystems; reactions are grouped by the subsystem or pathway that their identifiers have in BiGG, VMH, KEGG or MetaCyc, so a group may be only a fragment of its pathway.

reaction | equation | compartment | EC | gene rule | PMID
LYSMO: Lysine oxygenase | L-Lysine + O2 => CO2 + H+ + H2O + 5-Aminopentanamide | cytosol | 1.13.12.2 | - | -
APENTAMAH | H2O + 5-Aminopentanamide => 5-Aminopentanoate + Ammonia | cytosol | 3.5.1.30 | - | -
APTNAT: 5-aminopentanoate:2-oxoglutarate aminotransferase | 2-Oxoglutarate + 5-Aminopentanoate <=> L-Glutamate + 5-Oxopentanoate | cytosol | 2.6.1.48 | - | -
OXPTNDH: Glutarate-semialdehyde:NAD+ oxidoreductase | H2O + Nicotinamide adenine dinucleotide + 5-Oxopentanoate => 2 H+ + Nicotinamide adenine dinucleotide - reduced + Glutarate | cytosol | 1.2.1.20 | WP_014148057.1 or WP_014149436.1 | -
GLCOAS: Glutaryl-CoA synthetase | ATP + Coenzyme A + Glutarate => ADP + Phosphate + Glutaryl-CoA | cytosol | 6.2.1.6 | WP_014149712.1 | -
GLUTCOADHc: Glutaryl-CoA dehydrogenase (citosol) | Flavin adenine dinucleotide oxidized + H+ + Glutaryl-CoA => Crotonoyl-CoA + CO2 + Flavin adenine dinucleotide reduced | cytosol | 1.3.99.7 | - | -